Oxidative Phosphorylation in Methylophaga lonarensis MPL
Subsystem of EMBL GEMs Methylophaga lonarensis MPL, a genome-scale metabolic model of Methylophaga lonarensis MPL. It holds 12 reactions and 15 genes.
The model file names no subsystems; reactions are grouped by the subsystem or pathway that their identifiers have in BiGG, VMH, KEGG or MetaCyc, so a group may be only a fragment of its pathway.

1. Glucose dehydrogenase (ubiquinone-8 as acceptor) (periplasm) (GLCDpp)
   Ubiquinone-8 [cytosol] + D-Glucose [periplasm] + H2O [periplasm] -> Ubiquinol-8 [cytosol] + D-Gluconate [periplasm] + H+ [periplasm]
   Genes: WP_009727366.1

2. NADH dehydrogenase (menaquinone-8 & 0 protons) (NADH10)
   H+ + Menaquinone 8 + NADH -> Menaquinol 8 + NAD+  (cytosol)
   Genes: WP_009726399.1

3. NADH dehydrogenase (ubiquinone-8 ) (NADH5)
   H+ + NADH + Ubiquinone-8 -> NAD+ + Ubiquinol-8  (cytosol)
   Genes: WP_009725661.1 or WP_083859208.1

4. NADPH Quinone Reductase (Ubiquinone-8) (NADPHQR2)
   H+ + NADPH + Ubiquinone-8 -> NADP+ + Ubiquinol-8  (cytosol)
   Genes: WP_009727477.1

5. NADPH Quinone Reductase (Menaquinone-8) (NADPHQR3)
   H+ + Menaquinone 8 + NADPH -> Menaquinol 8 + NADP+  (cytosol)
   Genes: WP_009726399.1 or WP_009727477.1

6. NADPH Quinone Reductase (2-Demethylmenaquinone-8) (NADPHQR4)
   2-Demethylmenaquinone 8 + H+ + NADPH -> 2-Demethylmenaquinol 8 + NADP+  (cytosol)
   Genes: WP_009727477.1

7. NAD transhydrogenase (NADTRHD), EC 1.6.1.3
   NAD+ + NADPH -> NADH + NADP+  (cytosol)
   Genes: WP_009727454.1

8. Nitrite Reductase (NADH) (NTRIR2x), EC 1.7.1.4
   5 H+ + 3 NADH + Nitrite -> 2 H2O + 3 NAD+ + Ammonium  (cytosol)
   Genes: WP_009727069.1 and WP_009727070.1

9. QRr
   H+ + NADPH + Ubiquinone -> NADP+ + Ubiquinol  (cytosol)
   Genes: WP_009726679.1

10. Thioredoxin reductase (NADPH) (TRDR), EC 1.8.1.9
   H+ + NADPH + Oxidized thioredoxin -> NADP+ + Reduced thioredoxin  (cytosol)
   Genes: WP_009726291.1 or WP_009726859.1 or (WP_009725316.1 and WP_009726291.1)

11. CYO1b
   0.5 O2 + 2 Ferrocytochrome c C42H53FeN8O6S2 -> H2O + 2 Ferricytochrome c  (cytosol)

12. CYO1 KT (CYO1_KT)
   2 H+ [cytosol] + Ubiquinol-8 [cytosol] + 2 Ferricytochrome c [cytosol] -> Ubiquinone-8 [cytosol] + 2 H+ [periplasm] + 2 Ferrocytochrome c C42H53FeN8O6S2 [cytosol]
   Genes: WP_009725784.1 and WP_009725785.1 and WP_009725786.1